Carbohydrate metabolism > oligosaccharide metabolism > galactinol synthase
Solanum tuberosum, MapMan bin assignment (PLAZA 5.0)

Identifier: 3.4.1
Parent bin: Carbohydrate metabolism > oligosaccharide metabolism

Genes assigned to this bin (4):
- LOC102591561 (galactinol synthase 1)
- LOC102592897 (galactinol synthase 2-like)
- PGSC0003DMG400003522
- PGSC0003DMG400046135
